Protein biosynthesis > organelle machinery > plastidial ribosome > plastidial ribosome-associated proteins
Carpinus fangiana, MapMan bin assignment (PLAZA 5.0)

Identifier: 17.7.2.3
Parent bin: Protein biosynthesis > organelle machinery > plastidial ribosome
Child terms with annotated genes: Protein biosynthesis > organelle machinery > plastidial ribosome > plastidial ribosome-associated proteins > hibernation-promoting factor (PSRP1) (1); Protein biosynthesis > organelle machinery > plastidial ribosome > plastidial ribosome-associated proteins > ribosome biogenesis factor (PAC) (1); Protein biosynthesis > organelle machinery > plastidial ribosome > plastidial ribosome-associated proteins > ribosome biogenesis factor (CRASS) (1); Protein biosynthesis > organelle machinery > plastidial ribosome > plastidial ribosome-associated proteins > ribosome biogenesis factor (RsgA) (2)

Protein biosynthesis > organelle machinery > plastidial ribosome > plastidial ribosome-associated proteins > hibernation-promoting factor (PSRP1) (1):
Cfa016160

Protein biosynthesis > organelle machinery > plastidial ribosome > plastidial ribosome-associated proteins > ribosome biogenesis factor (PAC) (1):
- Cfa006104

Protein biosynthesis > organelle machinery > plastidial ribosome > plastidial ribosome-associated proteins > ribosome biogenesis factor (CRASS) (1):
- Cfa007463

Protein biosynthesis > organelle machinery > plastidial ribosome > plastidial ribosome-associated proteins > ribosome biogenesis factor (RsgA) (2):
Cfa009330, Cfa005743
